Organism: Nitrospira defluvii, genome GCA_000196815.1 (Other_Bacteria); 11 of 12 orthologous groups of one pathway present.

- ModA, ABC-type molybdate transport system, periplasmic component (COG0725): NIDE3152 (CBK42846.1, 253 aa), NIDE3155 (CBK42849.1, 276 aa), NIDE3158 (CBK42852.1, 274 aa)
- ModB, ABC-type molybdate transport system, permease component (COG4149): NIDE3149 (CBK42843.1, 224 aa)
- MoaA, GTP 3',8-cyclase MoaA (COG2896; EC 4.1.99.22): NIDE1574 (CBK41309.1, 354 aa)
  GTP + AH2 + S-adenosyl-L-methionine = (8S)-3',8-cyclo-7,8-dihydroguanosine 5'-triphosphate + 5'-deoxyadenosine + L-methionine + A + H(+)
- MoaC, Molybdenum cofactor biosynthesis enzyme MoaC (COG0315; EC 4.6.1.17): NIDE1571 (CBK41306.1, 165 aa)
  (8S)-3',8-cyclo-7,8-dihydroguanosine 5'-triphosphate = cyclic pyranopterin phosphate + diphosphate
- MoaE, Molybdopterin synthase catalytic subunit MoaE (COG0314; EC 2.8.1.12): NIDE1573 (CBK41308.1, 157 aa)
  2 [molybdopterin-synthase sulfur-carrier protein]-C-terminal-Gly-aminoethanethioate + cyclic pyranopterin phosphate + H2O = molybdopterin + 2 [molybdopterin-synthase sulfur-carrier protein]-C-terminal Gly-Gly + 2 H(+)
- MoaD, Molybdopterin synthase sulfur carrier subunit MoaD (COG1977; EC 2.8.1.12): NIDE1572 (CBK41307.1, 87 aa), NIDE1818 (CBK41547.1, 90 aa)
  2 [molybdopterin-synthase sulfur-carrier protein]-C-terminal-Gly-aminoethanethioate + cyclic pyranopterin phosphate + H2O = molybdopterin + 2 [molybdopterin-synthase sulfur-carrier protein]-C-terminal Gly-Gly + 2 H(+)
- MobA, Molybdopterin-guanine dinucleotide biosynthesis protein A (COG0746; EC 2.7.7.77): NIDE3292 (CBK42981.1, 206 aa)
  Mo-molybdopterin + GTP + H(+) = Mo-molybdopterin guanine dinucleotide + diphosphate
- MobB, Molybdopterin-guanine dinucleotide biosynthesis adapter protein (COG1763): NIDE3340 (CBK43027.1, 169 aa)
- ThiF, Molybdopterin biosynthesis adenylyltransferase (COG0476; EC 2.7.7.80): NIDE1816 (CBK41545.1, 267 aa), NIDE1820 (CBK41549.1, 275 aa)
  [molybdopterin-synthase sulfur-carrier protein]-C-terminal Gly-Gly + ATP + H(+) = [molybdopterin-synthase sulfur-carrier protein]-C-terminal Gly-Gly-AMP + diphosphate
- MoeA, Molybdopterin Mo-transferase (COG0303; EC 2.10.1.1): NIDE3341 (CBK43028.1, 432 aa)
  adenylyl-molybdopterin + molybdate = Mo-molybdopterin + AMP + H(+)
- MoaB, Molybdopterin adenylyltransferase MoaB/MogA (COG0521; EC 2.7.7.75): NIDE2773 (CBK42478.1, 170 aa)
  molybdopterin + ATP + H(+) = adenylyl-molybdopterin + diphosphate
Not found in this genome: ModC (COG4148)

Pathway or system: Molybdopterin biosynthesis.
